A KEGG organism pathway
Organism: Alkalicoccus halolimnae (Prokaryotes > Bacteria > Bacilli > Alkalicoccus)
Genes are placed on KEGG's reference pathway by orthology. The organism may not use every step.

## Reactions
4-Hydroxybenzaldehyde => 4-Hydroxybenzoate. 4-Hydroxybenzaldehyde + NADP+ + H2O <=> 4-Hydroxybenzoate + NADPH + H+ (R01294, EC 1.2.1.96). Catalysed by 4-hydroxybenzaldehyde dehydrogenase (NADP+): FTX54_014420.
4-Hydroxy-3-methylbenzaldehyde => 4-Hydroxy-3-methylbenzoate. 4-Hydroxy-3-methylbenzaldehyde + NADP+ + H2O <=> 4-Hydroxy-3-methylbenzoate + NADPH + H+ (R11195, EC 1.2.1.96). Catalysed by 4-hydroxybenzaldehyde dehydrogenase (NADP+): FTX54_014420.

Name of this pathway: Toluene degradation - Alkalicoccus halolimnae
KEGG pathway ahal00623
Class: Metabolism > Xenobiotics biodegradation and metabolism
